A KEGG organism pathway
Organism: Sphingopyxis fribergensis (Prokaryotes > Bacteria > Alphaproteobacteria > Sphingopyxis)
The steps and any description are KEGG's general ones. This genome's genes are matched to them by orthology.

Reaction sequence 1
1) 3-Phospho-D-glycerate => 3-Phosphonooxypyruvate. 3-Phospho-D-glycerate + NAD+ <=> 3-Phosphonooxypyruvate + NADH + H+ (R01513, EC 1.1.1.95). Catalysed by D-3-phosphoglycerate dehydrogenase / 2-oxoglutarate reductase: serA (SKP52_04735).
2) 3-Phosphonooxypyruvate => O-Phospho-L-serine. O-Phospho-L-serine + 2-Oxoglutarate <=> 3-Phosphonooxypyruvate + L-Glutamate (R04173, EC 2.6.1.52). Catalysed by phosphoserine aminotransferase: serC (SKP52_04740).
3) O-Phospho-L-serine => L-Serine. O-Phospho-L-serine + H2O <=> L-Serine + Orthophosphate (R00582, EC 3.1.3.3). Catalysed by phosphoserine phosphatase: SKP52_12105.

Further reactions
  Glycine => L-Serine. 5,10-Methylenetetrahydrofolate + Glycine + H2O <=> Tetrahydrofolate + L-Serine (R00945, EC 2.1.2.1). Catalysed by glycine hydroxymethyltransferase: glyA (SKP52_07055).
  2-Phospho-D-glycerate <=> Phosphoenolpyruvate. 2-Phospho-D-glycerate <=> Phosphoenolpyruvate + H2O (R00658, EC 4.2.1.11). Catalysed by enolase 1/2/3: eno2 (SKP52_07185), eno1 (SKP52_06060).
  Phosphoenolpyruvate => Oxaloacetate. Orthophosphate + Oxaloacetate <=> H2O + Phosphoenolpyruvate + CO2 (R00345, EC 4.1.1.31). Catalysed by phosphoenolpyruvate carboxylase: ppc (SKP52_19360).
  Oxaloacetate => (S)-Malate. (S)-Malate + NAD+ <=> Oxaloacetate + NADH + H+ (R00342, EC 1.1.1.37). Catalysed by malate dehydrogenase: mdh (SKP52_03330).
  Acetate <=> Acetyl-CoA. ATP + Acetate + CoA <=> AMP + Diphosphate + Acetyl-CoA (R00235, EC 6.2.1.1). Catalysed by acetyl-CoA synthetase: acsA (SKP52_16265).
  (2R)-3-Sulfolactate => 3-Sulfopyruvate. (2R)-3-Sulfolactate + NAD+ <=> 3-Sulfopyruvate + NADH + H+ (R07136, EC 1.1.1.37). Catalysed by malate dehydrogenase: mdh.
  Glycerone phosphate <=> D-Fructose 1,6-bisphosphate. D-Fructose 1,6-bisphosphate <=> Glycerone phosphate + D-Glyceraldehyde 3-phosphate (R01068, EC 4.1.2.13). Catalysed by fructose-bisphosphate aldolase, class I: fda (SKP52_08430).
  D-Fructose 1,6-bisphosphate => D-Fructose 6-phosphate. D-Fructose 1,6-bisphosphate + H2O <=> D-Fructose 6-phosphate + Orthophosphate (R00762, EC 3.1.3.11). Catalysed by fructose-1,6-bisphosphatase I: fbp (SKP52_22135); fructose-1,6-bisphosphatase II / sedoheptulose-1,7-bisphosphatase: glpX (SKP52_21885).
  L-Serine => 5,10-Methylenetetrahydromethanopterin. L-Serine + 5,6,7,8-Tetrahydromethanopterin <=> 5,10-Methylenetetrahydromethanopterin + Glycine + H2O (R09099, EC 2.1.2.1). Catalysed by glycine hydroxymethyltransferase: glyA.
  2-Phospho-D-glycerate <=> 3-Phospho-D-glycerate (R01518, EC 5.4.2.11). Catalysed by 2,3-bisphosphoglycerate-dependent phosphoglycerate mutase: gpmA (SKP52_20860).
  S-(Hydroxymethyl)glutathione => S-Formylglutathione. S-(Hydroxymethyl)glutathione + NAD+ <=> S-Formylglutathione + NADH + H+ (R06983, EC 1.1.1.284). Catalysed by S-(hydroxymethyl)glutathione dehydrogenase / alcohol dehydrogenase: adhI (SKP52_16420), SKP52_19400.
  S-Formylglutathione => Formate. S-Formylglutathione + H2O <=> Formate + Glutathione (R00527, EC 3.1.2.12). Catalysed by S-formylglutathione hydrolase: SKP52_16390.

Name of this pathway: Methane metabolism - Sphingopyxis fribergensis
KEGG pathway sphk00680
Class: Metabolism > Energy metabolism

Modules complete in this genome
  Serine biosynthesis, glycerate-3P => serine (M00020)
